Phosphatidylglycerol biosynthesis in Escherichia coli O83:H1 str. NRG 857C

Class: Phospholipid metabolism. Proteins placed by automatic annotation (unreviewed entries).

Sub-pathway: phosphatidylglycerol from CDP-diacylglycerol
Step 1 of 2: CDP-diacylglycerol--glycerol-3-phosphate 1-phosphatidyltransferase (EC 2.7.8.5). Genes: pgsA (NRG857_09550, A0A0H3EK27)
  a CDP-1,2-diacyl-sn-glycerol + sn-glycerol 3-phosphate = a 1,2-diacyl-sn-glycero-3-phospho-(1'-sn-glycero-3'-phosphate) + CMP + H(+) [RHEA:12593]
Step 2 of 2: phosphatidylglycerophosphatase (EC 3.1.3.27). Genes: NRG857_01965 (A0A0H3EFQ1)
  a 1,2-diacyl-sn-glycero-3-phospho-(1'-sn-glycero-3'-phosphate) + H2O = a 1,2-diacyl-sn-glycero-3-phospho-(1'-sn-glycerol) + phosphate [RHEA:33751]
